Archaeal ribosomal proteins in Carboxydothermus hydrogenoformans Z-2901

Genome GCF_000012865.1 (Clostridia); 2 of 33 orthologous groups present.

- Rpl7Ae, Ribosomal protein L7Ae (RNA K-turn-binding protein) (COG1358): CHY_RS08250 (WP_011344661.1, 104 aa), CHY_RS10740 (WP_011345198.1, 87 aa)
- RPL14A, Ribosomal protein L14E/L6E/L27E (COG2163): CHY_RS10600 (WP_011345169.1, 90 aa)
Not found in this genome: RPP1A (COG2058), RPL13 (COG4352), RPL15A (COG1632), RPL18A (COG1727), RPL19A (COG2147), RPL20A (COG2157), RPL21A (COG2139), RPL24A (COG2075), RPL30E (COG1911), RPL31A (COG2097), Rpl32e (COG1717), RPL34A (COG2174), Rpl35A (COG2451), RPL43A (COG1997), RPL37A (COG2126), RPL39 (COG2167), RPL40A (COG1552), RPL42A (COG1631), RPS3A (COG1890), RPS4A (COG1471), RPS6A (COG2125), RPS8A (COG2007), RPS17A (COG1383), RPS19A (COG2238), RPS24A (COG2004), RPS25 (COG4901), RPS26B (COG4830), RPS27ae (COG1998), RPS27A (COG2051), RPS28A (COG2053), RPS30 (COG4919)
